Thecc1EG021628 targets
Theobroma cacao, PlantRegMap

Method: promoter scan with the factor's binding motif, no further support

Genes with the motif in their promoter (400):
Thecc1EG040499, Thecc1EG017317, Thecc1EG004509, Thecc1EG033833, Thecc1EG006272, Thecc1EG030014, Thecc1EG024162, Thecc1EG030242, Thecc1EG002339, Thecc1EG007081, Thecc1EG005912, Thecc1EG020428, Thecc1EG046890, Thecc1EG046193, Thecc1EG017147, Thecc1EG010759, Thecc1EG036062, Thecc1EG022935, Thecc1EG007692, Thecc1EG021154, Thecc1EG009805, Thecc1EG024594, Thecc1EG006179, Thecc1EG013933, Thecc1EG037628,
Thecc1EG026229, Thecc1EG043934, Thecc1EG019357, Thecc1EG033691, Thecc1EG045436, Thecc1EG020967, Thecc1EG004400, Thecc1EG042209, Thecc1EG025702, Thecc1EG000815, Thecc1EG014167, Thecc1EG019812, Thecc1EG029154, Thecc1EG014870, Thecc1EG020543, Thecc1EG035003, Thecc1EG043175, Thecc1EG006841, Thecc1EG011872, Thecc1EG033248, Thecc1EG006094, Thecc1EG042671, Thecc1EG032069, Thecc1EG033934, Thecc1EG006926,
Thecc1EG020666, Thecc1EG030090, Thecc1EG010724, Thecc1EG040490, Thecc1EG009952, Thecc1EG036899, Thecc1EG015738, Thecc1EG016911, Thecc1EG011785, Thecc1EG029836, Thecc1EG008104, Thecc1EG045637, Thecc1EG025901, Thecc1EG036239, Thecc1EG015644, Thecc1EG020972, Thecc1EG040139, Thecc1EG002111, Thecc1EG019459, Thecc1EG007481, Thecc1EG040022, Thecc1EG031901, Thecc1EG021701, Thecc1EG042569, Thecc1EG001669,
Thecc1EG030397, Thecc1EG029701, Thecc1EG033948, Thecc1EG020346, Thecc1EG016750, Thecc1EG015542, Thecc1EG024623, Thecc1EG025707, Thecc1EG041528, Thecc1EG047111, Thecc1EG038873, Thecc1EG035484, Thecc1EG005804, Thecc1EG001668, Thecc1EG025498, Thecc1EG042503, Thecc1EG011433, Thecc1EG006652, Thecc1EG041213, Thecc1EG008025, Thecc1EG007183, Thecc1EG024554, Thecc1EG016931, Thecc1EG036953, Thecc1EG046868,
Thecc1EG046378, Thecc1EG030353, Thecc1EG030309, Thecc1EG044258, Thecc1EG028764, Thecc1EG004626, Thecc1EG030294, Thecc1EG022031, Thecc1EG024486, Thecc1EG019669, Thecc1EG041853, Thecc1EG041908, Thecc1EG045252, Thecc1EG032992, Thecc1EG038203, Thecc1EG007777, Thecc1EG022592, Thecc1EG046411, Thecc1EG031732, Thecc1EG000555, Thecc1EG039412, Thecc1EG005169, Thecc1EG014768, Thecc1EG006222, Thecc1EG020970,
Thecc1EG019010, Thecc1EG031201, Thecc1EG003994, Thecc1EG000746, Thecc1EG041141, Thecc1EG014872, Thecc1EG031460, Thecc1EG006919, Thecc1EG031661, Thecc1EG036829, Thecc1EG041430, Thecc1EG023117, Thecc1EG026245, Thecc1EG025246, Thecc1EG007639, Thecc1EG043070, Thecc1EG008275, Thecc1EG036911, Thecc1EG041694, Thecc1EG035614, Thecc1EG015720, Thecc1EG004079, Thecc1EG044582, Thecc1EG007182, Thecc1EG026005,
Thecc1EG043491, Thecc1EG043756, Thecc1EG027671, Thecc1EG024542, Thecc1EG005962, Thecc1EG019799, Thecc1EG044479, Thecc1EG006321, Thecc1EG038449, Thecc1EG015524, Thecc1EG000402, Thecc1EG025427, Thecc1EG037363, Thecc1EG007534, Thecc1EG005909, Thecc1EG037827, Thecc1EG021222, Thecc1EG019009, Thecc1EG018113, Thecc1EG036566, Thecc1EG016789, Thecc1EG011192, Thecc1EG003344, Thecc1EG030241, Thecc1EG015876,
Thecc1EG021793, Thecc1EG025248, Thecc1EG002669, Thecc1EG030343, Thecc1EG021504, Thecc1EG005250, Thecc1EG035362, Thecc1EG002608, Thecc1EG037202, Thecc1EG018992, Thecc1EG025975, Thecc1EG010638, Thecc1EG028072, Thecc1EG022312, Thecc1EG034352, Thecc1EG001845, Thecc1EG014801, Thecc1EG033818, Thecc1EG025658, Thecc1EG042438, Thecc1EG034254, Thecc1EG042531, Thecc1EG006265, Thecc1EG007708, Thecc1EG021898,
Thecc1EG018855, Thecc1EG025886, Thecc1EG029489, Thecc1EG010363, Thecc1EG000732, Thecc1EG012004, Thecc1EG006275, Thecc1EG029848, Thecc1EG031512, Thecc1EG037313, Thecc1EG002239, Thecc1EG026801, Thecc1EG037535, Thecc1EG005097, Thecc1EG004780, Thecc1EG014487, Thecc1EG005006, Thecc1EG041377, Thecc1EG015127, Thecc1EG008274, Thecc1EG027177, Thecc1EG032599, Thecc1EG002452, Thecc1EG029834, Thecc1EG043556,
Thecc1EG034424, Thecc1EG007233, Thecc1EG005218, Thecc1EG026767, Thecc1EG034473, Thecc1EG021153, Thecc1EG023445, Thecc1EG000803, Thecc1EG038737, Thecc1EG005824, Thecc1EG020820, Thecc1EG024843, Thecc1EG029987, Thecc1EG004305, Thecc1EG023950, Thecc1EG006475, Thecc1EG032237, Thecc1EG006775, Thecc1EG015109, Thecc1EG000208, Thecc1EG000219, Thecc1EG042036, Thecc1EG021350, Thecc1EG002672, Thecc1EG005109,
Thecc1EG015905, Thecc1EG012316, Thecc1EG011749, Thecc1EG022380, Thecc1EG044452, Thecc1EG015875, Thecc1EG021581, Thecc1EG024816, Thecc1EG042466, Thecc1EG019098, Thecc1EG010569, Thecc1EG017356, Thecc1EG041693, Thecc1EG019974, Thecc1EG035557, Thecc1EG037845, Thecc1EG006568, Thecc1EG041042, Thecc1EG040945, Thecc1EG032846, Thecc1EG016418, Thecc1EG022418, Thecc1EG033790, Thecc1EG008600, Thecc1EG042947,
Thecc1EG004961, Thecc1EG006249, Thecc1EG031327, Thecc1EG014591, Thecc1EG014735, Thecc1EG005168, Thecc1EG015863, Thecc1EG018777, Thecc1EG000449, Thecc1EG015153, Thecc1EG010725, Thecc1EG035609, Thecc1EG036979, Thecc1EG042877, Thecc1EG001808, Thecc1EG042795, Thecc1EG016918, Thecc1EG000207, Thecc1EG029406, Thecc1EG016416, Thecc1EG021322, Thecc1EG014176, Thecc1EG007954, Thecc1EG006013, Thecc1EG045196,
Thecc1EG010787, Thecc1EG024076, Thecc1EG031259, Thecc1EG000801, Thecc1EG007593, Thecc1EG029233, Thecc1EG015848, Thecc1EG021321, Thecc1EG021548, Thecc1EG019091, Thecc1EG038001, Thecc1EG045209, Thecc1EG005558, Thecc1EG015181, Thecc1EG030079, Thecc1EG017377, Thecc1EG014837, Thecc1EG008802, Thecc1EG025899, Thecc1EG034005, Thecc1EG015722, Thecc1EG041536, Thecc1EG036431, Thecc1EG024783, Thecc1EG015922,
Thecc1EG019687, Thecc1EG005018, Thecc1EG035060, Thecc1EG011666, Thecc1EG020415, Thecc1EG040351, Thecc1EG037214, Thecc1EG034717, Thecc1EG022012, Thecc1EG037201, Thecc1EG037671, Thecc1EG034725, Thecc1EG031653, Thecc1EG015775, Thecc1EG012639, Thecc1EG015152, Thecc1EG038504, Thecc1EG006378, Thecc1EG017814, Thecc1EG010123, Thecc1EG046137, Thecc1EG021688, Thecc1EG006774, Thecc1EG024485, Thecc1EG026232,
Thecc1EG005186, Thecc1EG029173, Thecc1EG015865, Thecc1EG029067, Thecc1EG004922, Thecc1EG040568, Thecc1EG015479, Thecc1EG033983, Thecc1EG007535, Thecc1EG043031, Thecc1EG041140, Thecc1EG034086, Thecc1EG026522, Thecc1EG042647, Thecc1EG040334, Thecc1EG024711, Thecc1EG005265, Thecc1EG038151, Thecc1EG020755, Thecc1EG014548, Thecc1EG005221, Thecc1EG033905, Thecc1EG000570, Thecc1EG030263, Thecc1EG006049,
Thecc1EG042256, Thecc1EG030699, Thecc1EG017355, Thecc1EG026242, Thecc1EG000298, Thecc1EG005405, Thecc1EG038828, Thecc1EG002099, Thecc1EG019352, Thecc1EG004171, Thecc1EG020329, Thecc1EG006530, Thecc1EG001810, Thecc1EG041398, Thecc1EG004229, Thecc1EG012857, Thecc1EG009376, Thecc1EG007739, Thecc1EG028091, Thecc1EG028723, Thecc1EG040758, Thecc1EG001416, Thecc1EG035106, Thecc1EG010485, Thecc1EG007644
